Organism: Sporomusa ovata. Proteins placed by automatic annotation (unreviewed entries).

Sub-pathway: AMP from IMP
Step 1 of 2: adenylosuccinate synthase (EC 6.3.4.4). Genes: purA (SpAn4DRAFT_4854, A0A0U1KS56)
  IMP + L-aspartate + GTP = N(6)-(1,2-dicarboxyethyl)-AMP + GDP + phosphate + 2 H(+) [RHEA:15753]
Step 2 of 2: adenylosuccinate lyase (EC 4.3.2.2). Genes: SpAn4DRAFT_2022 (A0A0U1KWG8)
  N(6)-(1,2-dicarboxyethyl)-AMP = fumarate + AMP [RHEA:16853]
  (2S)-2-[5-amino-1-(5-phospho-beta-D-ribosyl)imidazole-4-carboxamido]succinate = 5-amino-1-(5-phospho-beta-D-ribosyl)imidazole-4-carboxamide + fumarate [RHEA:23920]

Pathway: AMP biosynthesis via de novo pathway (purine metabolism) in Sporomusa ovata.
